Organism: Beta vulgaris
Source: MapMan bin assignment (PLAZA 5.0)

Genes assigned to this bin (1):
- EL10Ac6g13348

MapMan bin: RNA processing > organelle machinery > ribonuclease activities > endoribonuclease (RNase E)
Identifier: 16.11.1.3
Parent bin: RNA processing > organelle machinery > ribonuclease activities
